9838 (GEMsforTrophicLevels): Fatty acid elongation (even-chain)
Organism: Camelus dromedarius
20 reactions and 15 genes.

- H+ + malonyl-CoA + palmitoyl-CoA => 3-oxooctadecanoyl-CoA + CO2 + CoA in the cytosol. Very-Long-Chain 3-Oxoacyl Coenzyme A Synthase (EC 2.3.1.199), encoded by ELOVL7 or ELOVL4 or ELOVL1 or ELOVL6 or ELOVL5 or ELOVL2 or ELOVL3. PMID 16564093, 19505953, 17583696, 12032166, 11567032.
- 3-oxooctadecanoyl-CoA + H+ + NADPH => 3-hydroxyoctadecanoyl-CoA + NADP+ in the cytosol. HMR_2191 (EC 1.1.1.330), encoded by HSD17B12. PMID 10479480, 12482854.
- 3-hydroxyoctadecanoyl-CoA => (2E)-octadecenoyl-CoA + H2O in the cytosol. Very-Long-Chain (3R)-3-Hydroxyacyl Coenzyme A Dehydratase (EC 4.2.1.134), encoded by HACD4 or HACD3 or ENSCDRG00005003641 or HACD2 or HACD1. PMID 16564093, 4379659.
- (2E)-octadecenoyl-CoA + H+ + NADPH => NADP+ + stearoyl-CoA in the cytosol. HMR_2194 (EC 1.3.1.93), encoded by TECR or TECRL. PMID 12482854, 10479480.
- H+ + malonyl-CoA + stearoyl-CoA => 3-oxoeicosanoyl-CoA + CO2 + CoA in the cytosol. HMR_2201 (EC 2.3.1.199), encoded by ELOVL7 or ELOVL4 or ELOVL1 or ELOVL6 or ELOVL5 or ELOVL2 or ELOVL3. PMID 10479480.
- 3-oxoeicosanoyl-CoA + H+ + NADPH => 3-hydroxyeicosanoyl-CoA + NADP+ in the cytosol. HMR_2202 (EC 1.1.1.330), encoded by HSD17B12. PMID 10479480.
- 3-hydroxyeicosanoyl-CoA => (2E)-eicosenoyl-CoA + H2O in the cytosol. HMR_2203 (EC 4.2.1.134), encoded by HACD4 or HACD3 or ENSCDRG00005003641 or HACD2 or HACD1. PMID 10479480.
- (2E)-eicosenoyl-CoA + H+ + NADPH => eicosanoyl-CoA + NADP+ in the cytosol. HMR_2204 (EC 1.3.1.93), encoded by TECR or TECRL. PMID 10479480.
- eicosanoyl-CoA + H+ + malonyl-CoA => 3-oxodocosanoyl-CoA + CO2 + CoA in the cytosol. HMR_2205 (EC 2.3.1.199), encoded by ELOVL7 or ELOVL4 or ELOVL1 or ELOVL6 or ELOVL5 or ELOVL2 or ELOVL3. PMID 10479480, 19826053.
- 3-oxodocosanoyl-CoA + H+ + NADPH => 3-hydroxydocosanoyl-CoA + NADP+ in the cytosol. HMR_2208 (EC 1.1.1.330), encoded by HSD17B12. PMID 10479480.
- 3-hydroxydocosanoyl-CoA => (2E)-docosenoyl-CoA + H2O in the cytosol. HMR_2209 (EC 4.2.1.134), encoded by HACD4 or HACD3 or ENSCDRG00005003641 or HACD2 or HACD1. PMID 10479480.
- (2E)-docosenoyl-CoA + H+ + NADPH => docosanoyl-CoA + NADP+ in the cytosol. Very-Long-Chain Enoyl Coenzyme A Reductase (EC 1.3.1.93), encoded by TECR or TECRL. PMID 10479480.
- docosanoyl-CoA + H+ + malonyl-CoA => 3-oxotetracosanoyl-CoA + CO2 + CoA in the cytosol. Very-Long-Chain 3-Oxoacyl Coenzyme A Synthase (EC 2.3.1.199), encoded by ELOVL7 or ELOVL4 or ELOVL1 or ELOVL6 or ELOVL5 or ELOVL2 or ELOVL3. PMID 10479480.
- 3-oxotetracosanoyl-CoA + H+ + NADPH => 3-hydroxytetracosanoyl-CoA + NADP+ in the cytosol. HMR_2212 (EC 1.1.1.330), encoded by HSD17B12. PMID 10479480.
- 3-hydroxytetracosanoyl-CoA => (2E)-tetracosenoyl-CoA + H2O in the cytosol. HMR_2213 (EC 4.2.1.134), encoded by HACD4 or HACD3 or ENSCDRG00005003641 or HACD2 or HACD1. PMID 10479480.
- (2E)-tetracosenoyl-CoA + H+ + NADPH => NADP+ + tetracosanoyl-CoA in the cytosol. HMR_2214 (EC 1.3.1.93), encoded by TECR or TECRL. PMID 10479480.
- H+ + malonyl-CoA + tetracosanoyl-CoA => 3-oxohexacosanoyl-CoA + CO2 + CoA in the cytosol. Very-Long-Chain 3-Oxoacyl Coenzyme A Synthase (EC 2.3.1.199), encoded by ELOVL7 or ELOVL4 or ELOVL1 or ELOVL6 or ELOVL5 or ELOVL2 or ELOVL3. PMID 18728184, 16036915.
- 3-oxohexacosanoyl-CoA + H+ + NADPH => 3-hydroxyhexacosanoyl-CoA + NADP+ in the cytosol. Very-Long-Chain 3-Oxoacyl Coenzyme A Reductase (EC 1.1.1.330), encoded by HSD17B12.
- 3-hydroxyhexacosanoyl-CoA => (2E)-hexacosenoyl-CoA + H2O in the cytosol. Very-Long-Chain (3R)-3-Hydroxyacyl Coenzyme A Dehydratase (EC 4.2.1.134), encoded by HACD4 or HACD3 or ENSCDRG00005003641 or HACD2 or HACD1.
- (2E)-hexacosenoyl-CoA + H+ + NADPH => hexacosanoyl-CoA + NADP+ in the cytosol. Very-Long-Chain Enoyl Coenzyme A Reductase (EC 1.3.1.93), encoded by TECR or TECRL.

Genes: ELOVL7, ELOVL4, ELOVL1, ELOVL6, ELOVL5, ELOVL2, ELOVL3, HSD17B12, HACD4, HACD3, ENSCDRG00005003641, HACD2, HACD1, TECR, TECRL